Roseitalea-porphyridii (paromita98/RECONSTRUCTION-OF-GENOME-SCALE-METABOLIC-MODEL): guanine and guanosine salvage
Organism: Roseitalea porphyridii
18 reactions and 4 genes.

reaction | equation | compartment | EC | gene rule | PMID
rxn01138_c0: Adenosine:phosphate alpha-D-ribosyltransferase | Phosphate + Adenosine ⇌ Adenine + Ribose 1-phosphate | cytosol | 2.4.2.1 | NZ_CP036532_1_2338307_2337651 | -
rxn00139_c0: AMP:diphosphate phospho-D-ribosyltransferase | Adenine + PRPP → PPi + H+ + AMP | cytosol | 2.4.2.7 | NZ_CP036532_1_2831237_2830716 | -
rxn01859_c0: Deoxyadenosine:orthophosphate ribosyltransferase | Phosphate + Deoxyadenosine ⇌ Adenine + deoxyribose-1-phosphate | cytosol | 2.4.2.1 | NZ_CP036532_1_2338307_2337651 | -
rxn01446_c0: Deoxyguanosine:orthophosphate ribosyltransferase | Phosphate + Deoxyguanosine ⇌ Guanine + deoxyribose-1-phosphate | cytosol | 2.4.2.2, 2.4.2.4 | NZ_CP036532_1_2338307_2337651 or NZ_CP036532_1_340185_338920 | -
rxn00915_c0: GMP:diphosphate 5-phospho-alpha-D-ribosyltransferase | PRPP + Guanine → PPi + H+ + GMP | cytosol | 2.4.2.7 | NZ_CP036532_1_1655380_1654919 or NZ_CP036532_1_2831237_2830716 | -
rxn01548_c0: guanosine:phosphate alpha-D-ribosyltransferase | Phosphate + Guanosine ⇌ Ribose 1-phosphate + Guanine | cytosol | 2.4.2.1 | NZ_CP036532_1_2338307_2337651 | -
rxn01358_c0: inosine:phosphate alpha-D-ribosyltransferase | Phosphate + Inosine ⇌ Ribose 1-phosphate + HYXN | cytosol | 2.4.2.1 | NZ_CP036532_1_2338307_2337651 | -
rxn00836_c0: IMP:diphosphate phospho-D-ribosyltransferase | PRPP + HYXN → PPi + H+ + IMP | cytosol | 2.4.2.8 | - | -
rxn01985_c0: Deoxyinosine:orthophosphate ribosyltransferase | Phosphate + Deoxyinosine ⇌ HYXN + deoxyribose-1-phosphate | cytosol | 2.4.2.2, 2.4.2.4 | NZ_CP036532_1_2338307_2337651 or NZ_CP036532_1_340185_338920 | -
rxn01799_c0: deoxyuridine:orthophosphate 2-deoxy-D-ribosyltransferase | Phosphate + Deoxyuridine ⇌ Uracil + deoxyribose-1-phosphate | cytosol | 2.4.2.2, 2.4.2.4 | NZ_CP036532_1_2338307_2337651 or NZ_CP036532_1_340185_338920 | -
rxn01684_c0: purine-nucleoside:phosphate ribosyltransferase | Phosphate + Nebularine ⇌ Ribose 1-phosphate + Purine | cytosol | 2.4.2.1 | NZ_CP036532_1_2338307_2337651 | -
rxn01646_c0: N-Ribosylnicotinamide:orthophosphate ribosyltransferase | Phosphate + N-Ribosylnicotinamide → H+ + Ribose 1-phosphate + Nicotinamide | cytosol | 2.4.2.1 | NZ_CP036532_1_2338307_2337651 | -
rxn01647_c0: Nicotinate D-ribonucleoside:orthophosphate ribosyltransferase | Phosphate + Nicotinate D-ribonucleoside → H+ + Ribose 1-phosphate + Niacin | cytosol | 2.4.2.1 | NZ_CP036532_1_2338307_2337651 | -
rxn01649_c0: Xanthosine:orthophosphate ribosyltransferase | Phosphate + Xanthosine → Ribose 1-phosphate + XAN | cytosol | 2.4.2.1 | NZ_CP036532_1_2338307_2337651 | -
rxn01544_c0: XMP:pyrophosphate phosphoribosyltransferase | PRPP + XAN → PPi + H+ + XMP | cytosol | 2.4.2.22 | NZ_CP036532_1_1655380_1654919 | -
rxn11765_c0: 6-thioinosine 5'-monophosphate:diphosphate phospho-D-ribosyltransferase | PRPP + Mercaptopurine ⇌ PPi + 6-Thioinosine 5'-monophosphate | cytosol | 2.4.2.8 | - | -
rxn11766_c0: 6-methylthiopurine 5'-monophosphate ribonucleotide:diphosphate phospho-D-ribosyltransferase | PRPP + 6-Methylmercaptopurine → PPi + 6-Methylthioinosine-5'-monophosphate | cytosol | 2.4.2.8 | - | -
rxn11773_c0: 6-thioguanosine monophosphate:diphosphate phospho-D-ribosyltransferase | PRPP + Thioguanine ⇌ PPi + 6-Thioguanosine monophosphate | cytosol | 2.4.2.8 | - | -